Organism: Corynebacterium suranareeae. Proteins placed by automatic annotation (unreviewed entries).

Sub-pathway: 7,8-dihydroneopterin triphosphate from GTP
Step 1 of 1: GTP cyclohydrolase I (EC 3.5.4.16). Genes: folE (N24_2779, A0A160PV27)
  GTP + H2O = 7,8-dihydroneopterin 3'-triphosphate + formate + H(+) [RHEA:17473]

Pathway: 7,8-dihydroneopterin triphosphate biosynthesis (cofactor biosynthesis) in Corynebacterium suranareeae.
